# Phytohormone action > signalling peptides > NCRP (non-cysteine-rich-peptide) category > GLV/RGF/CLEL-peptide activity

Organism: Punica granatum
Source: MapMan bin assignment (PLAZA 5.0)

Phytohormone action > signalling peptides > NCRP (non-cysteine-rich-peptide) category > GLV/RGF/CLEL-peptide activity > RGF-precursor polypeptide (5):
PGR042G1660, PGR119G2115, PGR102G0920, PGR119G2155, PGR004G0323

Phytohormone action > signalling peptides > NCRP (non-cysteine-rich-peptide) category > GLV/RGF/CLEL-peptide activity > RGF-peptide receptor (RGFR) (7):
PGR142G1325 PGR083G2685 PGR083G0187 PGR042G1537 PGR042G3981 PGR031G3078 PGR083G0098

Identifier: 11.10.1.8
Parent bin: Phytohormone action > signalling peptides > NCRP (non-cysteine-rich-peptide) category
Child terms with annotated genes: Phytohormone action > signalling peptides > NCRP (non-cysteine-rich-peptide) category > GLV/RGF/CLEL-peptide activity > RGF-precursor polypeptide (5); Phytohormone action > signalling peptides > NCRP (non-cysteine-rich-peptide) category > GLV/RGF/CLEL-peptide activity > RGF-peptide receptor (RGFR) (7)
